Organism: Chondrus crispus
Source: MapMan bin assignment (Mercator4 X4, Ensembl Plants 39)

Component (1):
sufB

Component (1):
- sufC (iron-sulfur cluster formation ABC transporter ATP-binding subunit)

Component (1):
CHC_T00006881001

MapMan bin: Coenzyme metabolism > iron-sulfur cluster assembly machineries > plastidial SUF system > assembly phase
Identifier: 7.11.1.1
Parent bin: Coenzyme metabolism > iron-sulfur cluster assembly machineries > plastidial SUF system
Child terms with annotated genes: Coenzyme metabolism > iron-sulfur cluster assembly machineries > plastidial SUF system > assembly phase > SUF-B component (1); Coenzyme metabolism > iron-sulfur cluster assembly machineries > plastidial SUF system > assembly phase > SUF-C component (1); Coenzyme metabolism > iron-sulfur cluster assembly machineries > plastidial SUF system > assembly phase > SUF-D component (1)
